A KEGG organism pathway
Organism: Austrofundulus limnaeus (annual killifish) (Eukaryotes > Animals > Fishes > other Teleostei)
The steps and any description are KEGG's general ones. This genome's genes are matched to them by orthology.

Reaction sequence 1:
(1) Ammonia => Carbamoyl phosphate. 2 ATP + Ammonia + CO2 + H2O <=> 2 ADP + Orthophosphate + Carbamoyl phosphate (R00149, EC 6.3.4.16). Catalysed by carbamoyl-phosphate synthase (ammonia): cps1 (106519746).
(2) Carbamoyl phosphate + L-Ornithine => L-Citrulline. Carbamoyl phosphate + L-Ornithine <=> Orthophosphate + L-Citrulline (R01398, EC 2.1.3.3). Catalysed by ornithine carbamoyltransferase: otc (106523954).
(3) L-Citrulline + L-Aspartate => N-(L-Arginino)succinate. ATP + L-Citrulline + L-Aspartate <=> AMP + Diphosphate + N-(L-Arginino)succinate (R01954, EC 6.3.4.5). Catalysed by argininosuccinate synthase: ass1 (106522832).
(4) N-(L-Arginino)succinate => L-Arginine + Fumarate. N-(L-Arginino)succinate <=> Fumarate + L-Arginine (R01086, EC 4.3.2.1). Catalysed by argininosuccinate lyase: 106523455, asl (106532710).
(5) L-Arginine => L-Ornithine + Urea. L-Arginine + H2O <=> L-Ornithine + Urea (R00551, EC 3.5.3.1). Catalysed by arginase: arg1 (106528226), arg2 (106533319).

Reaction sequence 2 (genes listed for only part of it):
(1) Ammonia => L-Glutamine. ATP + L-Glutamate + Ammonia <=> ADP + Orthophosphate + L-Glutamine (R00253, EC 6.3.1.2). Catalysed by glutamine synthetase: glulb (106528814), 106529419, 106534396.
(2) L-Glutamine => Carbamoyl phosphate. 2 ATP + L-Glutamine + HCO3- + H2O <=> 2 ADP + Orthophosphate + L-Glutamate + Carbamoyl phosphate (R00575, EC 6.3.5.5). Catalysed by carbamoyl-phosphate synthase / aspartate carbamoyltransferase / dihydroorotase: cad (106530344).
(3) Carbamoyl phosphate => L-Citrulline. Reaction R01398 (otc), as in step 2 of reaction sequence 1.
(4) L-Citrulline => N-(L-Arginino)succinate. Reaction R01954 (ass1), as in step 3 of reaction sequence 1.
(5) N-(L-Arginino)succinate => L-Arginine. Reaction R01086 (106523455, asl), as in step 4 of reaction sequence 1.
(6) L-Arginine => CO2 + Ammonia. Reaction R13308. No gene is listed for this step.

Further reactions:
L-Glutamate => N-Acetyl-L-glutamate. Acetyl-CoA + L-Glutamate <=> CoA + N-Acetyl-L-glutamate (R00259, EC 2.3.1.1). Catalysed by N-acetylglutamate synthase: nags (106525248).
N-Acetylornithine => L-Ornithine. N-Acetylornithine + H2O <=> Acetate + L-Ornithine (R00669, EC 3.5.1.14). Catalysed by aminoacylase: acy1 (106516071).
L-Glutamate <=> Ammonia. L-Glutamate + NAD+ + H2O <=> 2-Oxoglutarate + Ammonia + NADH + H+ (R00243, EC 1.4.1.3). Catalysed by glutamate dehydrogenase (NAD(P)+): glud1b (106516630).
L-Glutamate <=> Ammonia. L-Glutamate + NADP+ + H2O <=> 2-Oxoglutarate + Ammonia + NADPH + H+ (R00248, EC 1.4.1.3). Catalysed by glutamate dehydrogenase (NAD(P)+): glud1b.
L-Arginine <=> L-Citrulline. 2 L-Arginine + 4 Oxygen + 3 NADPH + 3 H+ <=> 2 Nitric oxide + 2 L-Citrulline + 3 NADP+ + 4 H2O (R00557, EC 1.14.13.39). Catalysed by nitric-oxide synthase, brain: nos1 (106519449).
L-Glutamine => Ammonia. L-Glutamine + H2O <=> L-Glutamate + Ammonia (R00256, EC 3.5.1.2, 6.3.5.5). Catalysed by glutaminase: gls2b (106517652), 106519804, 106524245, glsb (106530558), glsa (106531437); carbamoyl-phosphate synthase / aspartate carbamoyltransferase / dihydroorotase: cad.
2-Oxoglutarate => L-Glutamate. L-Alanine + 2-Oxoglutarate <=> Pyruvate + L-Glutamate (R00258, EC 2.6.1.2). Catalysed by alanine transaminase: 106511675, si:ch211-217a12.1 (106524784), gpt (106532948), 106533868.
2-Oxoglutarate => L-Glutamate. L-Aspartate + 2-Oxoglutarate <=> Oxaloacetate + L-Glutamate (R00355, EC 2.6.1.1). Catalysed by aspartate aminotransferase, cytoplasmic: got1 (106528295); aspartate aminotransferase, mitochondrial: got2 (106532191).

This pathway is Arginine biosynthesis - Austrofundulus limnaeus (annual killifish).
KEGG pathway alim00220
Class: Metabolism > Amino acid metabolism

Modules complete in this genome:
Urea cycle (M00029)
Arginine biosynthesis, ornithine => arginine (M00844)
